DUMP biosynthesis in Sphingobium indicum BiD32

Class: Pyrimidine metabolism. Proteins placed by automatic annotation (unreviewed entries).

Sub-pathway: dUMP from dCTP (dUTP route)
Step 1 of 2: dCTP deaminase (EC 3.5.4.13). Genes: dcd (EBBID32_4940, N1MKN3)
  dCTP + H2O + H(+) = dUTP + NH4(+) [RHEA:22680]
Step 2 of 2: dUTP diphosphatase (EC 3.6.1.23). Genes: dut (EBBID32_20870, N1MQQ4)
  dUTP + H2O = dUMP + diphosphate + H(+) [RHEA:10248]
